Organism: Arthrobacter yangruifuii. Proteins placed by automatic annotation (unreviewed entries).

Member: tRNA-guanosine(34) preQ1 transglycosylase (EC 2.4.2.29). Genes: tgt (GD627_15160, A0A5N6MGW0)
  7-aminomethyl-7-carbaguanine + guanosine(34) in tRNA = 7-aminomethyl-7-carbaguanosine(34) in tRNA + guanine [RHEA:24104]

Pathway: tRNA-queuosine biosynthesis (trna modification) in Arthrobacter yangruifuii.
